Pathway: Starch and sucrose metabolism - Delphinus delphis (saddleback dolphin)
KEGG pathway ddp00500
Organism: Delphinus delphis (saddleback dolphin) (Eukaryotes > Animals > Mammals > Artiodactyla)
The steps and any description are KEGG's general ones. This genome's genes are matched to them by orthology.
Class: Metabolism > Carbohydrate metabolism

[Glycogen biosynthesis, glucose-1P => glycogen/starch (module M00854, complete in this genome)]
1) D-Glucose 1-phosphate => UDP-glucose. UTP + D-Glucose 1-phosphate <=> Diphosphate + UDP-glucose (R00289, EC 2.7.7.9). Catalysed by UTP--glucose-1-phosphate uridylyltransferase: UGP2 (132435361).
2) UDP-glucose => Amylose. UDP-glucose + Amylose <=> UDP + Amylose (R00292, EC 2.4.1.11). Catalysed by glycogen synthase: GYS1 (132417195), GYS2 (132433539); glycogenin: GYG2 (132418409), GYG1 (132424300).
3) From the substrate of step 1: D-Glucose 1-phosphate => ADP-glucose. Reaction R00948. No gene is listed for this step.
4) ADP-glucose => Amylose. Reaction R02421. No gene is listed for this step.
5) Amylose <=> Starch (R02110, EC 2.4.1.18). Catalysed by 1,4-alpha-glucan branching enzyme: GBE1 (132424623).

[Glycogen degradation, glycogen => glucose-6P (module M00855, complete in this genome)]
1) Starch => D-Glucose 1-phosphate. Starch + Orthophosphate <=> Amylose + D-Glucose 1-phosphate (R02111, EC 2.4.1.1). Catalysed by glycogen phosphorylase: PYGL (132420281), PYGM (132429262), PYGB (132437810); glycogen debranching enzyme: AGL (132434482).
2) D-Glucose 1-phosphate <=> D-Glucose 6-phosphate (R08639, EC 5.4.2.2). Catalysed by phosphoglucomutase: PGM1 (132432573).

[Further reactions]
D-Glucose => D-Glucose 6-phosphate. ATP + D-Glucose <=> ADP + D-Glucose 6-phosphate (R00299, EC 2.7.1.1, 2.7.1.2). Catalysed by hexokinase: HK3 (132421926), HK2 (132435298), HK1 (132439971), HKDC1 (132439972); glucokinase: GCK (132430886).
D-Glucose 6-phosphate => D-Glucose. D-Glucose 6-phosphate + H2O <=> D-Glucose + Orthophosphate (R00303, EC 3.1.3.9). Catalysed by glucose-6-phosphatase: G6PC1 (132414675), G6PC3 (132415230).
D-Glucose 6-phosphate <=> D-Fructose 6-phosphate (R00771, EC 5.3.1.9). Catalysed by glucose-6-phosphate isomerase: GPI (132416606).
D-Glucose 1-phosphate => alpha-D-Glucose 1,6-bisphosphate. 3-Phospho-D-glyceroyl phosphate + D-Glucose 1-phosphate <=> 3-Phospho-D-glycerate + alpha-D-Glucose 1,6-bisphosphate (R01660, EC 2.7.1.106). Catalysed by glucose-1,6-bisphosphate synthase: PGM2L1 (132429682).
Starch => D-Glucose. Starch + H2O <=> D-Glucose + Starch (R01790, EC 3.2.1.3). Catalysed by maltase-glucoamylase: MGAM (132431254).
Starch <=> Dextrin + Maltose (R02112, EC 3.2.1.1). Catalysed by alpha-amylase: 132421630.
Maltose => D-Glucose. Maltose + H2O <=> 2 D-Glucose (R00028, EC 3.2.1.20). Catalysed by maltase-glucoamylase: MGAM; lysosomal alpha-glucosidase: GAA (132414761); neutral alpha-glucosidase C: GANC (132420547).
Dextrin => D-Glucose. Dextrin + H2O <=> D-Glucose + Dextrin (R01791, EC 3.2.1.10, 3.2.1.3). Catalysed by sucrase-isomaltase: SI (132424954); maltase-glucoamylase: MGAM.
Maltodextrin => Maltose. Maltodextrin + H2O <=> Maltose (R11262, EC 3.2.1.1). Catalysed by alpha-amylase: 132421630.
UDP-glucose => D-Glucose 1-phosphate. UDP-glucose + H2O <=> UMP + D-Glucose 1-phosphate (R00287, EC 3.6.1.9). Catalysed by ectonucleotide pyrophosphatase/phosphodiesterase family member 1/3: ENPP1 (132436919), ENPP3 (132436921).
Sucrose => D-Glucose + D-Fructose. Sucrose + H2O <=> D-Fructose + D-Glucose (R00801, EC 3.2.1.10, 3.2.1.20, 3.2.1.48). Catalysed by sucrase-isomaltase: SI; maltase-glucoamylase: MGAM; lysosomal alpha-glucosidase: GAA; neutral alpha-glucosidase C: GANC.
D-Fructose => D-Fructose 6-phosphate. ATP + D-Fructose <=> ADP + D-Fructose 6-phosphate (R00760, EC 2.7.1.1). Catalysed by hexokinase: HK3, HK2, HK1, HKDC1.
Isomaltose => D-Glucose. Isomaltose + H2O <=> alpha-D-Glucose + D-Glucose (R01718, EC 3.2.1.10). Catalysed by sucrase-isomaltase: SI.

[Other genes on the map]
PGM2 (132426031): (RefSeq) phosphopentomutase isoform X1 [K15779; EC 5.4.2.2, 5.4.2.7]

[Modules complete in this genome]
Glycogen degradation, glycogen => glucose-6P (M00855)
Glycogen biosynthesis, glucose-1P => glycogen/starch (M00854)
